Dickeya zeae A661-S21-A17
=========================

Carbohydrate-active enzymes of this genome, by CAZy family (locus or protein name [GenBank protein]).
Taxonomy ID: 204042
Lineage: cellular organisms; Bacteria; Pseudomonadati; Pseudomonadota; Gammaproteobacteria; Enterobacterales; Pectobacteriaceae; Dickeya
Glycoside Hydrolases (GH) in 40 proteins; GlycosylTransferases (GT) in 42 proteins; Polysaccharide Lyases (PL) in 19 proteins; Carbohydrate Esterases (CE) in 5 proteins; Carbohydrate-Binding Modules (CBM) in 9 proteins

GH1 (3): LF925_001985 [XDL20989.1]; LF925_016950 [XDL19882.1]; LF925_012390 [XDL19058.1]
GH2 (1): LF925_007560 [XDL22001.1]
GH3 (3): LF925_008415 [XDL22153.1]; LF925_012705 (NagZ) [XDL19118.1]; LF925_008650 (BglX) [XDL22197.1]
GH5+CBM5 (1): LF925_013235 [XDL19217.1]
GH8 (1): LF925_020110 [XDL20468.1]
GH19 (1): LF925_018845 [XDL20241.1]
GH23 (3): LF925_004630 (MltC) [XDL21469.1]; LF925_015320 (MltF) [XDL19599.1]; LF925_017915 (SltY) [XDL20069.1]
GH23+CBM50+CBM50 (1): LF925_015690 (MltD) [XDL19662.1]
GH24 (1): LF925_013390 [XDL19243.1]
GH28 (3): LF925_005610 [XDL21651.1]; LF925_019455 [XDL20355.1]; LF925_016510 [XDL19800.1]
GH30 (1): LF925_010730 [XDL18750.1]
GH31 (1): LF925_012675 [XDL19112.1]
GH32 (1): LF925_001820 [XDL20957.1]
GH33 (2): LF925_020230 [XDL20491.1]; LF925_017345 [XDL19958.1]
GH36 (1): LF925_007970 [XDL22075.1]
GH73 (1): LF925_013080 (FlgJ) [XDL19188.1]
GH77 (1): LF925_019060 (MalQ) [XDL20284.1]
GH102 (1): LF925_004750 (MltA) [XDL21490.1]
GH103 (2): LF925_011260 [XDL18849.1]; LF925_003975 (MltB) [XDL21349.1]
GH104 (1): LF925_013250 [XDL19220.1]
GH105 (3): LF925_016530 [XDL19804.1]; LF925_011520 [XDL18899.1]; LF925_017225 [XDL19935.1]
GH186 (1): LF925_012875 [XDL19151.1]
GHnc (4): LF925_002790 [XDL22560.1]; LF925_007450 [XDL22606.1]; LF925_002815 [XDL22562.1]; LF925_012755 (MltG) [XDL19128.1]
GT1 (2): LF925_007140 [XDL21927.1]; LF925_013535 [XDL19266.1]
GT2 (9): LF925_012870 (MdoH) [XDL19150.1]; LF925_006505 [XDL21813.1]; LF925_006535 [XDL21819.1]; LF925_020865 (ArnC) [XDL20609.1]; LF925_002595 [XDL21102.1]; LF925_000815 [XDL22540.1]; LF925_008375 [XDL22145.1]; LF925_020740 [XDL20584.1]; LF925_020130 (BcsA) [XDL20472.1]
GT4 (8): LF925_000840 [XDL20785.1]; LF925_006500 (fragment) [XDL22595.1]; LF925_000825 [XDL20782.1]; LF925_002605 [XDL21104.1]; LF925_006495 [XDL21812.1]; LF925_003750 [XDL21307.1]; LF925_002600 [XDL21103.1]; LF925_006490 [XDL21811.1]
GT5 (1): LF925_019115 (GlgA) [XDL20294.1]
GT9 (4): LF925_000830 [XDL20783.1]; LF925_000850 (RfaC) [XDL20787.1]; LF925_000845 (RfaQ) [XDL20786.1]; LF925_000855 (RfaF) [XDL20788.1]
GT19 (1): LF925_004920 (LpxB) [XDL21522.1]
GT26 (1): LF925_019385 (WecG) [XDL20341.1]
GT28 (1): LF925_017515 (MurG) [XDL19991.1]
GT30 (1): LF925_000820 (WaaA) [XDL22541.1]
GT35 (2): LF925_019065 (MalP) [XDL20285.1]; LF925_019110 (GlgP) [XDL20293.1]
GT41 (1): LF925_012975 [XDL22669.1]
GT51 (3): LF925_015555 (MrcB) [XDL19638.1]; LF925_018965 (MrcA) [XDL20265.1]; LF925_001665 (MtgA) [XDL20929.1]
GT56 (1): LF925_019395 [XDL20343.1]
GT81 (1): LF925_010365 [XDL22512.1]
GT83 (1): LF925_020880 (ArnT) [XDL20612.1]
GT119 (2): LF925_017520 (FtsW) [XDL19992.1]; LF925_005935 (MrdB) [XDL21713.1]
GT120 (1): LF925_019390 (WzyE) [XDL20342.1]
GT121 (1): LF925_000835 [XDL20784.1]
GTnc (1): LF925_006545 [XDL21821.1]
PL1 (8): LF925_018885 (PelZ) [XDL20249.1]; LF925_003245 [XDL21217.1]; LF925_015270 (PelA) [XDL19590.1]; LF925_015280 (Pele1) [XDL19592.1]; LF925_018875 (PelC) [XDL20247.1]; LF925_013625 [XDL19283.1]; LF925_015275 (Pele2) [XDL19591.1]; LF925_018880 (PelB) [XDL20248.1]
PL2 (1): LF925_011000 (PelW) [XDL18801.1]
PL3 (2): LF925_010790 [XDL18761.1]; LF925_014490 (PelI) [XDL19444.1]
PL4 (2): LF925_010250 [XDL22490.1]; LF925_004465 [XDL21443.1]
PL9 (3): LF925_013240 [XDL19218.1]; LF925_020680 (PelX) [XDL20573.1]; LF925_009535 (PelN) [XDL22359.1]
PL22 (1): LF925_011115 (OgL) [XDL18822.1]
PL38 (1): LF925_001670 [XDL20930.1]
PLnc (1): LF925_008105 [XDL22099.1]
CE4 (1): LF925_016250 (PuuE) [XDL19757.1]
CE8 (1): LF925_015290 (PemA) [XDL19594.1]
CE9 (1): LF925_006075 (NagA) [XDL21734.1]
CE11 (1): LF925_017485 (LpxC) [XDL19985.1]
CE12 (1): LF925_015285 (PaeY) [XDL19593.1]
CBM48+GH13 (1): LF925_019125 (GlgX) [XDL20296.1]
CBM50 (2): LF925_009755 (MepM) [XDL22401.1]; LF925_016430 (NlpD) [XDL19786.1]
CBM50+CBM50 (1): LF925_018090 (AmiB) [XDL20103.1]
CBM63 (1): LF925_010460 [XDL22526.1]
CBM108 (1): LF925_008685 [XDL22204.1]
CBMnc+GH13 (1): LF925_019130 (GlgB) [XDL20297.1]